Pinene, camphor and geraniol degradation - Stieleria neptunia
KEGG pathway snep00907
Organism: Stieleria neptunia (Prokaryotes > Bacteria > Planctomycetota > Stieleria)
Projected from a reference pathway through KEGG orthologs, so not all of it need apply to this organism.
Class: Metabolism > Metabolism of terpenoids and polyketides

Reactions:
  7-Methyl-3-oxo-6-octenoyl-CoA => 5-Methylhex-4-enoyl-CoA. 7-Methyl-3-oxo-6-octenoyl-CoA + CoA <=> 5-Methylhex-4-enoyl-CoA + Acetyl-CoA (R08091, EC 2.3.1.16). Catalysed by acetyl-CoA acyltransferase: phbA (Enr13x_49140).
  (2E)-5-Methylhexa-2,4-dienoyl-CoA => 3-Hydroxy-5-methylhex-4-enoyl-CoA. (2E)-5-Methylhexa-2,4-dienoyl-CoA + H2O <=> 3-Hydroxy-5-methylhex-4-enoyl-CoA (R08093, EC 4.2.1.17). Catalysed by 3-hydroxyacyl-CoA dehydrogenase / enoyl-CoA hydratase / 3-hydroxybutyryl-CoA epimerase: fadJ (Enr13x_49150); 3-hydroxyacyl-CoA dehydrogenase / enoyl-CoA hydratase / 3-hydroxybutyryl-CoA epimerase / enoyl-CoA isomerase: fadB (Enr13x_44540).
  3-Hydroxy-5-methylhex-4-enoyl-CoA => 5-Methyl-3-oxo-4-hexenoyl-CoA. 3-Hydroxy-5-methylhex-4-enoyl-CoA + NAD+ <=> 5-Methyl-3-oxo-4-hexenoyl-CoA + NADH + H+ (R08094, EC 1.1.1.35). Catalysed by 3-hydroxyacyl-CoA dehydrogenase / enoyl-CoA hydratase / 3-hydroxybutyryl-CoA epimerase: fadJ; 3-hydroxyacyl-CoA dehydrogenase / enoyl-CoA hydratase / 3-hydroxybutyryl-CoA epimerase / enoyl-CoA isomerase: fadB.
  5-Methyl-3-oxo-4-hexenoyl-CoA => 3-Methylcrotonyl-CoA. 5-Methyl-3-oxo-4-hexenoyl-CoA + CoA <=> 3-Methylcrotonyl-CoA + Acetyl-CoA (R08095, EC 2.3.1.16). Catalysed by acetyl-CoA acyltransferase: phbA.
  cis-2-Methyl-5-isopropylhexa-2,5-dienoyl-CoA => 3-Hydroxy-2,6-dimethyl-5-methylene-heptanoyl-CoA. cis-2-Methyl-5-isopropylhexa-2,5-dienoyl-CoA + H2O <=> 3-Hydroxy-2,6-dimethyl-5-methylene-heptanoyl-CoA (R06411, EC 4.2.1.17). Catalysed by 3-hydroxyacyl-CoA dehydrogenase / enoyl-CoA hydratase / 3-hydroxybutyryl-CoA epimerase: fadJ; 3-hydroxyacyl-CoA dehydrogenase / enoyl-CoA hydratase / 3-hydroxybutyryl-CoA epimerase / enoyl-CoA isomerase: fadB.
  trans-2-Methyl-5-isopropylhexa-2,5-dienoyl-CoA => 3-Hydroxy-2,6-dimethyl-5-methylene-heptanoyl-CoA. trans-2-Methyl-5-isopropylhexa-2,5-dienoyl-CoA + H2O <=> 3-Hydroxy-2,6-dimethyl-5-methylene-heptanoyl-CoA (R06412, EC 4.2.1.17). Catalysed by 3-hydroxyacyl-CoA dehydrogenase / enoyl-CoA hydratase / 3-hydroxybutyryl-CoA epimerase: fadJ; 3-hydroxyacyl-CoA dehydrogenase / enoyl-CoA hydratase / 3-hydroxybutyryl-CoA epimerase / enoyl-CoA isomerase: fadB.
